Organism: Agaricicola taiwanensis. Proteins placed by automatic annotation (unreviewed entries).

Sub-pathway: alpha-ribazole from 5,6-dimethylbenzimidazole
Step 1 of 2: nicotinate-nucleotide--dimethylbenzimidazole phosphoribosyltransferase (EC 2.4.2.21). Genes: cobT (GCM10007276_13390, A0A8J2VQW0)
  5,6-dimethylbenzimidazole + nicotinate beta-D-ribonucleotide = alpha-ribazole 5'-phosphate + nicotinate + H(+) [RHEA:11196]

Pathway: alpha-ribazole biosynthesis (nucleoside biosynthesis) in Agaricicola taiwanensis.
